Translation factors in Catalinimonas niigatensis NBRC 109829

Genome GCF_030506285.1 (Bacteroidota); 13 of 21 orthologous groups present.

- SUI1, Translation initiation factor 1 (eIF-1/SUI1) (COG0023): PZB72_RS28155 (WP_302252808.1, 115 aa)
- TufA, Translation elongation factor EF-Tu, a GTPase (COG0050): PZB72_RS09055 (WP_302255548.1, 395 aa)
- Pth, Peptidyl-tRNA hydrolase (COG0193; EC 3.1.1.29): PZB72_RS28250 (WP_302252829.1, 186 aa)
- PrfA, Protein chain release factor RF1 (COG0216): PZB72_RS14735 (WP_302256912.1, 356 aa)
- Efp, Translation elongation factor P (EF-P)/translation initiation factor 5A (eIF-5A) (COG0231): PZB72_RS16730 (WP_302249245.1, 187 aa)
- Tsf, Translation elongation factor EF-Ts (COG0264): PZB72_RS20390 (WP_302250173.1, 276 aa)
- InfC, Translation initiation factor IF-3 (COG0290): PZB72_RS02910 (WP_302257119.1, 187 aa)
- InfA, Translation initiation factor IF-1 (COG0361): PZB72_RS08875 (WP_302255495.1, 72 aa)
- FusA, Translation elongation factor EF-G, a GTPase (COG0480): PZB72_RS01505 (WP_302253583.1, 707 aa), PZB72_RS08990 (WP_302255524.1, 712 aa)
- InfB, Translation initiation factor IF-2, a GTPase (COG0532): PZB72_RS17120 (WP_302249326.1, 1046 aa)
- PrfB, Protein chain release factor PrfB (COG1186): PZB72_RS00680 (WP_302253427.1, 358 aa)
- eRF1, Peptide chain release factor 1 (eRF1) (COG1503): PZB72_RS00580 (WP_302253408.1, 390 aa), PZB72_RS24425 (WP_302251516.1, 370 aa)
- PrfC, Peptide chain release factor RF-3 (COG4108): PZB72_RS17260 (WP_302249355.1, 532 aa)
Not found in this genome: SUI2 (COG1093), GCD2 (COG1184), GCD7 (COG1601), TIF6 (COG1976), EFB1 (COG2092), SelB (COG3276), TEF1 (COG5256), GCD11 (COG5257)
